Protein homeostasis > autophagy > phagophore expansion > membrane shuttling > ATG9-2-18 membrane-recruiting complex > component ATG18
Tarenaya hassleriana, MapMan bin assignment (PLAZA 5.0)

Identifier: 19.3.3.5.1.3
Parent bin: Protein homeostasis > autophagy > phagophore expansion > membrane shuttling > ATG9-2-18 membrane-recruiting complex

Genes assigned to this bin (12):
- THA.LOC104816502
- THA.LOC104800002
- THA.LOC104803529
- THA.LOC104817503
- THA.LOC104809695
- THA.LOC104803217
- THA.LOC104821048
- THA.LOC104813412
- THA.LOC104801208
- THA.LOC104808421
- THA.LOC104805847
- THA.LOC104798836
